# Basal transcription factors - Anolis carolinensis (green anole)
KEGG pathway acs03022
Organism: Anolis carolinensis (green anole) (Eukaryotes > Animals > Reptiles > Squamata)
Projected from a reference pathway through KEGG orthologs, so not all of it need apply to this organism.
Class: Genetic Information Processing > Transcription

## Genes
  cdk7 (100557869): cyclin dependent kinase 7 [K02202; EC 2.7.11.22, 2.7.11.23]
  tbp (100551656): TATA-box binding protein [K03120]
  tbpl1 (100567952): TATA-box binding protein like 1 [K03120]
  tbpl2 (103280203): TATA-box binding protein like 2 [K03120]
  gtf2i (100562464): transcription initiation factor TFII-I [K03121]
  gtf2a2 (100561327): transcription initiation factor TFIIA small subunit [K03123]
  gtf2b (100554291): transcription initiation factor TFIIB [K03124]
  taf1 (100563109): TATA-box binding protein associated factor 1 [K03125; EC 2.3.1.48, 2.7.11.1]
  taf12 (100564756): transcription initiation factor TFIID subunit 12 [K03126]
  taf13 (100558862): transcription initiation factor TFIID subunit 13 [K03127]
  taf2 (100564465): transcription initiation factor TFIID subunit 2 [K03128]
  taf4 (100552067): transcription initiation factor TFIID subunit 4 [K03129]
  taf4b (100560840): transcription initiation factor TFIID subunit 4 [K03129]
  taf5 (100554807): transcription initiation factor TFIID subunit 5 [K03130]
  taf5l (100567115): transcription initiation factor TFIID subunit 5 [K03130]
  taf6l (100555701): transcription initiation factor TFIID subunit 6 [K03131]
  taf7l (100559417): transcription initiation factor TFIID subunit 7 [K03132]
  taf11 (100562680): transcription initiation factor TFIID subunit 11 [K03135]
  gtf2e1 (103280682): transcription initiation factor TFIIE subunit alpha [K03136]
  gtf2e2 (100558818): transcription initiation factor TFIIE subunit beta [K03137]
  gtf2f1 (100555713): transcription initiation factor TFIIF subunit alpha [K03138]
  gtf2f2 (100562843): transcription initiation factor TFIIF subunit beta [K03139; EC 5.6.2.-]
  gtf2h1 (100563258): general transcription factor IIH subunit 1 [K03141]
  gtf2h2 (100558064): general transcription factor IIH subunit 2 [K03142]
  gtf2h3 (100558483): general transcription factor IIH subunit 3 [K03143]
  gtf2h4 (100556108): general transcription factor IIH subunit 4 [K03144]
  ccnh (100561616): cyclin H [K06634]
  mnat1 (100556266): MNAT1, CDK activating kinase assembly factor [K10842]
  ercc3 (100556993): ERCC excision repair 3, TFIIH core complex helicase subunit [K10843; EC 5.6.2.4]
  ercc2 (103283011): ERCC excision repair 2, TFIIH core complex helicase subunit [K10844; EC 5.6.2.3]
  gtf2h5 (100557344): general transcription factor IIH subunit 5 [K10845]
  100556467: transcription initiation factor TFIID subunit 9 [K14535]
  taf8 (100560320): transcription initiation factor TFIID subunit 8 [K14649]
  taf3 (100563216): transcription initiation factor TFIID subunit 3 [K14650]
